Organism: Mus musculus
Source: Rat Genome Database disease ontology annotations
Evidence codes: ISO sequence orthology

Genes annotated directly (1):
- Ppp1r12a (protein phosphatase 1, regulatory subunit 12A): ISO from OMIM; ISO from ClinVar PMID:16199547

Disease: GENITOURINARY AND/OR BRAIN MALFORMATION SYNDROME
A disease characterized by variable genitourinary anomalies, including disorders of sex differentiation, and brain abnormalities ranging from agenesis of the corpus callosum to anencephaly.
Identifier: DOID:9006721
Synonyms: GUBS; PPP1R12A-RELATED CONDITION
Parent terms: is a Urogenital Abnormalities; is a Nervous System Malformations
